FMN biosynthesis in Phyllobacterium myrsinacearum

Class: Cofactor biosynthesis. Proteins placed by automatic annotation (unreviewed entries).

Sub-pathway: FMN from riboflavin (ATP route)
Step 1 of 1: riboflavin kinase (EC 2.7.1.26); FAD synthase (EC 2.7.7.2). Genes: C5750_20540 (A0A2S9JC21), FHW16_000727 (A0A839EFI1)
  riboflavin + ATP = FMN + ADP + H(+) [RHEA:14357]
  FMN + ATP + H(+) = FAD + diphosphate [RHEA:17237]
